[NiFe] hydrogenase maturation in Crocosphaera subtropica ATCC 51142

Class: Protein modification. Proteins placed by automatic annotation (unreviewed entries).

Member. Genes: hypF (cce_0114, B1WZA0)
  C-terminal L-cysteinyl-[HypE protein] + carbamoyl phosphate + ATP + H2O = C-terminal S-carboxamide-L-cysteinyl-[HypE protein] + AMP + phosphate + diphosphate + H(+) [RHEA:55636]
